Asparagine biosynthesis in Lederbergia lenta NCTC4824

Genome GCF_900478165.1 (Bacilli); 1 of 2 orthologous groups present.

- AsnB, Asparagine synthetase B (glutamine-hydrolyzing) (COG0367; EC 6.3.5.4): DQN84_RS08790 (WP_066137559.1, 644 aa), DQN84_RS08800 (WP_066137561.1, 650 aa), DQN84_RS15490 (WP_066145602.1, 629 aa)
Not found in this genome: AsnA (COG2502)
